Organism: Listeria monocytogenes 10403S. Proteins placed by automatic annotation (unreviewed entries).

Sub-pathway: L-serine from 3-phospho-D-glycerate
Step 1 of 3: phosphoglycerate dehydrogenase (EC 1.1.1.95); 2-oxoglutarate reductase (EC 1.1.1.399). Genes: LMRG_02985 (A0A0H3GJY0)
  (2R)-3-phosphoglycerate + NAD(+) = 3-phosphooxypyruvate + NADH + H(+) [RHEA:12641]
  (R)-2-hydroxyglutarate + NAD(+) = 2-oxoglutarate + NADH + H(+) [RHEA:49612]
Step 2 of 3: phosphoserine transaminase (EC 2.6.1.52). Genes: serC (LMRG_01873, A0A0H3GL59)
  O-phospho-L-serine + 2-oxoglutarate = 3-phosphooxypyruvate + L-glutamate [RHEA:14329]
  4-(phosphooxy)-L-threonine + 2-oxoglutarate = (R)-3-hydroxy-2-oxo-4-phosphooxybutanoate + L-glutamate [RHEA:16573]

Pathway: L-serine biosynthesis (amino-acid biosynthesis) in Listeria monocytogenes 10403S.
